MapMan bin: RNA biosynthesis > DNA-dependent RNA polymerase complexes > RNA polymerase IV complex > subunit NRPD4
Species: Chenopodium quinoa
Database: MapMan bin assignment (MapMan store resource 546)
Identifier: 15.1.4.4
Parent bin: RNA biosynthesis > DNA-dependent RNA polymerase complexes > RNA polymerase IV complex

Genes assigned to this bin (3):
- aur62014931-ra
- aur62015177-ra
- aur62017630-ra
